Arginine biosynthesis in Pseudemcibacter aquimaris Y4

Genome GCF_028869115.1 (Alphaproteobacteria); 12 of 12 orthologous groups present.

- ArgA, N-acetylglutamate synthase (COG1246; EC 2.3.1.1): KW060_RS07095 (WP_249034113.1, 183 aa), KW060_RS08500 (WP_249034387.1, 144 aa)
- ArgJ, Glutamate N-acetyltransferase (ornithine transacetylase) (COG1364; EC 2.3.1.1;EC 2.3.1.35): KW060_RS15375 (WP_249036331.1, 408 aa)
- ArgB, N-acetylglutamate kinase (COG0548; EC 2.7.2.8): KW060_RS13390 (WP_249035893.1, 300 aa)
- ArgC, N-acetyl-gamma-glutamylphosphate reductase (COG0002; EC 1.2.1.38): KW060_RS06390 (WP_249035538.1, 379 aa)
- ArgD, Acetylornithine aminotransferase (COG0160; EC 2.6.1.11): KW060_RS01020 (WP_249036616.1, 466 aa), KW060_RS07995 (WP_249034288.1, 1010 aa)
- ArgD, Acetylornithine aminotransferase (COG4992; EC 2.6.1.11;EC 2.6.1.17): KW060_RS04330 (WP_249035144.1, 401 aa), KW060_RS10245 (WP_249034729.1, 398 aa)
- ArgE, Acetylornithine deacetylase (COG0624; EC 3.5.1.16): KW060_RS02655 (WP_249036923.1, 386 aa), KW060_RS03545 (WP_249034995.1, 511 aa), KW060_RS06210 (WP_249035504.1, 376 aa), KW060_RS07500 (WP_249034192.1, 425 aa), KW060_RS09865 (WP_249034657.1, 414 aa), KW060_RS12320 (WP_249035687.1, 464 aa), KW060_RS12760 (WP_249035773.1, 266 aa)
- CarA, Carbamoylphosphate synthase small subunit (COG0505; EC 6.3.5.5): KW060_RS13590 (WP_249035932.1, 390 aa)
- CarB, Carbamoylphosphate synthase large subunit (COG0458; EC 6.3.5.5): KW060_RS13585 (WP_249035931.1, 1079 aa)
- ArgF, Ornithine carbamoyltransferase (COG0078; EC 2.1.3.3): KW060_RS10250 (WP_249034730.1, 317 aa)
- ArgG, Argininosuccinate synthase (COG0137; EC 6.3.4.5): KW060_RS03520 (WP_249034990.1, 399 aa)
- ArgH, Argininosuccinate lyase (COG0165; EC 4.3.2.1): KW060_RS06760 (WP_249035612.1, 498 aa), KW060_RS14460 (WP_249036140.1, 467 aa)
